Target: C6orf52
Organism: Homo sapiens
Evidence: text mining, prediction, high-throughput screens or automatic expansion of pathway diagrams; not curated as such by hand
Identifier: Q5T4I8
Protein name: Putative uncharacterized protein C6orf52

Text-mined or predicted regulation:
1. Transcription factors without a cited paper, each regulates transcription of C6orf52: FOS, STAT1 [PAZAR, DoRothEA confidence D]; MAX, MYC [ENCODE-proximal]